Organism: Homo sapiens

Components:
CAMSAP2 (Calmodulin-regulated spectrin-associated protein 2, UniProt Q08AD1)
PCIF1 (mRNA (2'-O-methyladenosine-N(6)-)-methyltransferase, UniProt Q9H4Z3)

hu.MAP: huMAP3_11404.1
Evidence: machine learning method evidence used in automatic assertion (ECO:0008004)

Complex: Predicted complex CAMSAP2-PCIF1
Complex Portal accession: CPX-14179